Pathway: Insulin secretion - Delphinapterus leucas (beluga whale)
KEGG pathway dle04911
Organism: Delphinapterus leucas (beluga whale) (Eukaryotes > Animals > Mammals > Artiodactyla)
Projected from a reference pathway through KEGG orthologs, so not all of it need apply to this organism.
Class: Organismal Systems > Endocrine system

## Interactions and regulation (reference wiring, genes placed by orthology)
  Key: -> activation, -| inhibition, => induced expression, =| repressed expression, --- binding, -+- dissociation, ..> indirect effect, -/- lost interaction, ... state change.
  ATP -| TRPM4; ABCC8
  Calcium cation -> CAMK2A group (CAMK2A, CAMK2G, CAMK2B, CAMK2D)
  GCG -> GLP1R
  GLP1R -> GNAS/111186746 [GNAS]
  GNAS/111186746 [GNAS] -> ADCY1 group (ADCY1, ADCY2, ADCY3, ADCY4, ADCY5, ADCY6, ADCY7, ADCY8, ADCY9)
  ADCY1 group -> 3',5'-Cyclic AMP
  3',5'-Cyclic AMP -> PRKACA/PRKACB; RAPGEF4
  PRKACA/PRKACB -> CREB1 group (CREB1, ATF2, ATF4, CREB3L3, CREB3L4, CREB3L2, CREB3L1, CREB3, CREB5, ATF6B); CACNA1C group (CACNA1C, CACNA1D, CACNA1F, CACNA1S); PDX1; ITPR3
  PRKACA/PRKACB -| ABCC8
  PDX1 => INS
  CREB1 group => INS
  RAPGEF4 -> the complex of RIMS2 + PCLO; RYR2
  RAPGEF4 -| ABCC8
  the complex of RIMS2 + PCLO -> RAB3A
  GIP -> GPR119
  GPR119 -> GNAS/111186746 [GNAS]
  ADCYAP1 -> ADCYAP1R1
  ADCYAP1R1 -> GNAS/111186746 [GNAS]; GNAQ/GNA11
  GNAQ/GNA11 -> PLCB4 group (PLCB4, PLCB1, PLCB2, PLCB3)
  PLCB4 group -> D-myo-Inositol 1,4,5-trisphosphate; Diacylglycerol
  D-myo-Inositol 1,4,5-trisphosphate -> ITPR3
  Diacylglycerol -> PRKCA/PRKCB/PRKCG
  CCK -> CCKAR
  CCKAR -> GNAQ/GNA11
  Acetylcholine -> CHRM3
  CHRM3 -> GNAQ/GNA11
  Fatty acid -> FFAR1
  FFAR1 -> GNAQ/GNA11

## Genes
  FXYD2 (111166927): sodium/potassium-transporting ATPase subunit gamma isoform X1 [K01538]
  111166986: sodium/potassium-transporting ATPase subunit alpha-2 isoform X1 [K01539; EC 7.2.2.13]
  ATP1A4 (111166987): LOW QUALITY PROTEIN: sodium/potassium-transporting ATPase subunit alpha-4-like [K01539; EC 7.2.2.13]
  ATP1A1 (111179983): sodium/potassium-transporting ATPase subunit alpha-1 [K01539; EC 7.2.2.13]
  ATP1A3 (111180802): sodium/potassium-transporting ATPase subunit alpha-3 isoform X1 [K01539; EC 7.2.2.13]
  ATP1B1 (111167389): sodium/potassium-transporting ATPase subunit beta-1 [K01540]
  ATP1B4 (111168235): protein ATP1B4 isoform X1 [K01540]
  ATP1B3 (111179257): sodium/potassium-transporting ATPase subunit beta-3 [K01540]
  ATP1B2 (111185833): sodium/potassium-transporting ATPase subunit beta-2 isoform X1 [K01540]
  PRKCA (111182917): protein kinase C alpha type isoform X1 [K02677; EC 2.7.11.13]
  CHRM3 (111163910): muscarinic acetylcholine receptor M3 [K04131]
  CCKAR (111171550): cholecystokinin receptor type A [K04194]
  FFAR1 (111181191): free fatty acid receptor 1 [K04325]
  PRKACA (111166674): cAMP-dependent protein kinase catalytic subunit alpha [K04345; EC 2.7.11.11]
  PRKACB (111178380): cAMP-dependent protein kinase catalytic subunit beta isoform X1 [K04345; EC 2.7.11.11]
  RAPGEF4 (111172871): rap guanine nucleotide exchange factor 4 isoform X1 [K04351]
  ATF4 (111186212): cyclic AMP-dependent transcription factor ATF-4 isoform X1 [K04374]
  ATF2 (111172890): cyclic AMP-dependent transcription factor ATF-2 isoform X1 [K04450]
  CAMK2A (111183091): calcium/calmodulin-dependent protein kinase type II subunit alpha isoform X1 [K04515; EC 2.7.11.17]
  CAMK2G (111183530): calcium/calmodulin-dependent protein kinase type II subunit gamma isoform X1 [K04515; EC 2.7.11.17]
  CAMK2B (111184516): calcium/calmodulin-dependent protein kinase type II subunit beta isoform X1 [K04515; EC 2.7.11.17]
  CAMK2D (111186068): calcium/calmodulin-dependent protein kinase type II subunit delta isoform X1 [K04515; EC 2.7.11.17]
  INS (111183606): insulin isoform X1 [K04526]
  STX1A (111182042): syntaxin-1A isoform X1 [K04560]
  GLP1R (111178772): glucagon-like peptide 1 receptor [K04581]
  ADCYAP1R1 (111179957): pituitary adenylate cyclase-activating polypeptide type I receptor isoform X1 [K04587]
  GNAS (111186741): guanine nucleotide-binding protein G(s) subunit alpha isoforms XLas isoform X1 [K04632]
  111186746: neuroendocrine secretory protein 55 [K04632]
  GNAQ (111174571): guanine nucleotide-binding protein G(q) subunit alpha [K04634]
  GNA11 (111166066): guanine nucleotide-binding protein subunit alpha-11 [K04635]
  CACNA1C (111176594): voltage-dependent L-type calcium channel subunit alpha-1C [K04850]
  CACNA1D (111174277): voltage-dependent L-type calcium channel subunit alpha-1D isoform X1 [K04851]
  CACNA1F (111169490): voltage-dependent L-type calcium channel subunit alpha-1F isoform X1 [K04853]
  CACNA1S (111168340): voltage-dependent L-type calcium channel subunit alpha-1S [K04857]
  KCNMA1 (111183580): calcium-activated potassium channel subunit alpha-1 isoform X1 [K04936]
  KCNMB1 (111185486): potassium large conductance calcium-activated channel subfamily M beta member 1 [K04937]
  KCNMB2 (111173875): potassium large conductance calcium-activated channel subfamily M beta member 2 [K04938]
  KCNMB4 (111173746): potassium large conductance calcium-activated channel subfamily M beta member 4 [K04941]
  KCNN1 (111166763): potassium intermediate/small conductance calcium-activated channel subfamily N member 1 [K04942]
  KCNN2 (111183549): small conductance calcium-activated potassium channel protein 2 [K04943]
  KCNN3 (111166994): potassium intermediate/small conductance calcium-activated channel subfamily N member 3 [K04944]
  KCNN4 (111180779): intermediate conductance calcium-activated potassium channel protein 4 [K04945]
  ITPR3 (111178692): inositol 1,4,5-trisphosphate receptor type 3 isoform X1 [K04960]
  RYR2 (111163908): ryanodine receptor 2 isoform X1 [K04962]
  TRPM4 (111180629): transient receptor potential cation channel subfamily M member 4 [K04979]
  KCNJ11 (111165280): ATP-sensitive inward rectifier potassium channel 11 [K05004]
  ABCC8 (111165221): ATP-binding cassette sub-family C member 8 isoform X1 [K05032]
  CCK (111169450): cholecystokinin [K05226]
  GIP (111166287): gastric inhibitory polypeptide [K05258]
  GCG (111172952): glucagon [K05259]
  ADCYAP1 (111181419): pituitary adenylate cyclase-activating polypeptide isoform X1 [K05262]
  KCNU1 (111173499): potassium large conductance calcium-activated channel subfamily M alpha member 3 [K05274]
  PLCB4 (111165617): 1-phosphatidylinositol 4,5-bisphosphate phosphodiesterase beta-4 isoform X1 [K05858; EC 3.1.4.11]
  PLCB1 (111165653): 1-phosphatidylinositol 4,5-bisphosphate phosphodiesterase beta-1 isoform X1 [K05858; EC 3.1.4.11]
  PLCB2 (111181753): 1-phosphatidylinositol 4,5-bisphosphate phosphodiesterase beta-2 isoform X1 [K05858; EC 3.1.4.11]
  PLCB3 (111183812): 1-phosphatidylinositol 4,5-bisphosphate phosphodiesterase beta-3 [K05858; EC 3.1.4.11]
  CREB1 (111171769): cyclic AMP-responsive element-binding protein 1 isoform X1 [K05870]
  SLC2A1 (111175689): solute carrier family 2, facilitated glucose transporter member 1 isoform X1 [K07299]
  SLC2A2 (111174077): solute carrier family 2, facilitated glucose transporter member 2 isoform X1 [K07593]
  PDX1 (111175107): pancreas/duodenum homeobox protein 1 [K07594]
  RAB3A (111166676): ras-related protein Rab-3A [K07882]
  ADCY1 (111184534): adenylate cyclase type 1 [K08041; EC 4.6.1.1]
  ADCY2 (111178556): adenylate cyclase type 2 isoform X1 [K08042; EC 4.6.1.1]
  ADCY3 (111175000): adenylate cyclase type 3 isoform X1 [K08043; EC 4.6.1.1]
  ADCY4 (111164225): adenylate cyclase type 4 isoform X1 [K08044; EC 4.6.1.1]
  ADCY5 (111171650): adenylate cyclase type 5 [K08045; EC 4.6.1.1]
  ADCY6 (111174035): adenylate cyclase type 6 isoform X1 [K08046; EC 4.6.1.1]
  ADCY7 (111164991): adenylate cyclase type 7 isoform X1 [K08047; EC 4.6.1.1]
  ADCY8 (111164400): adenylate cyclase type 8 isoform X1 [K08048; EC 4.6.1.1]
  ADCY9 (111185250): adenylate cyclase type 9 [K08049; EC 4.6.1.1]
  GPR119 (111169611): glucose-dependent insulinotropic receptor [K08424]
  CREB5 (111180225): cyclic AMP-responsive element-binding protein 5 isoform X1 [K09047]
  CREB3L3 (111166195): cyclic AMP-responsive element-binding protein 3-like protein 3 [K09048]
  CREB3L4 (111167181): cyclic AMP-responsive element-binding protein 3-like protein 4 isoform X1 [K09048]
  CREB3L2 (111177962): cyclic AMP-responsive element-binding protein 3-like protein 2 [K09048]
  CREB3L1 (111183987): cyclic AMP-responsive element-binding protein 3-like protein 1 [K09048]
  CREB3 (111188007): cyclic AMP-responsive element-binding protein 3 [K09048]
  ATF6B (111170946): LOW QUALITY PROTEIN: cyclic AMP-dependent transcription factor ATF-6 beta [K09049]
  GCK (111184513): hexokinase-4 isoform X1 [K12407; EC 2.7.1.2]
  VAMP2 (111185835): vesicle-associated membrane protein 2 [K13504]
  RIMS2 (111180353): regulating synaptic membrane exocytosis protein 2 isoform X2 [K15297]
  PCLO (111168865): LOW QUALITY PROTEIN: protein piccolo-like [K16882]
  SNAP25 (111165613): synaptosomal-associated protein 25 isoform X1 [K18211]
  PRKCB (111182232): protein kinase C beta type isoform X1 [K19662; EC 2.7.11.13]
  PRKCG (111180981): protein kinase C gamma type isoform X1 [K19663; EC 2.7.11.13]
